2-deoxy-D-ribose 1-phosphate degradation in Secundilactobacillus kimchicus JCM 15530

Class: Carbohydrate degradation. Proteins placed by automatic annotation (unreviewed entries).

Sub-pathway: D-glyceraldehyde 3-phosphate and acetaldehyde from 2-deoxy-alpha-D-ribose 1-phosphate
Step 2 of 2: deoxyribose-phosphate aldolase (EC 4.1.2.4). Genes: deoC (FC96_GL002132, A0A0R1HYF3)
  2-deoxy-D-ribose 5-phosphate = D-glyceraldehyde 3-phosphate + acetaldehyde [RHEA:12821]
